Pathway: Cobalamin transport and metabolism - Entamoeba dispar
KEGG pathway edi04980
Organism: Entamoeba dispar (Eukaryotes > Protists > Amoebozoa > Entamoeba)
Genes are placed on KEGG's reference pathway by orthology. The organism may not use every step.
Class: Organismal Systems > Digestive system

## Genes
EDI_190640: hypothetical protein [K14617]
EDI_017900: hypothetical protein [K13279; EC 1.11.1.24]
EDI_016770: hypothetical protein [K13279; EC 1.11.1.24]
EDI_198330: hypothetical protein [K13279; EC 1.11.1.24]
EDI_310530: hypothetical protein [K13279; EC 1.11.1.24]
EDI_044980: hypothetical protein [K13279; EC 1.11.1.24]
EDI_304000: hypothetical protein [K13279; EC 1.11.1.24]
EDI_064540: hypothetical protein [K13279; EC 1.11.1.24]
EDI_094380: hypothetical protein [K13279; EC 1.11.1.24]
EDI_102010: hypothetical protein [K13279; EC 1.11.1.24]
EDI_089000: hypothetical protein [K13279; EC 1.11.1.24]
EDI_094600: hypothetical protein [K13279; EC 1.11.1.24]
EDI_052430: hypothetical protein [K13279; EC 1.11.1.24]
EDI_214750: hypothetical protein [K13279; EC 1.11.1.24]
EDI_053480: hypothetical protein [K13279; EC 1.11.1.24]
EDI_143040: hypothetical protein [K13279; EC 1.11.1.24]
EDI_034430: hypothetical protein [K13279; EC 1.11.1.24]
EDI_013340: hypothetical protein [K13279; EC 1.11.1.24]
EDI_179620: hypothetical protein [K13279; EC 1.11.1.24]
EDI_279580: hypothetical protein [K13279; EC 1.11.1.24]
EDI_215150: hypothetical protein [K13279; EC 1.11.1.24]
EDI_178990: hypothetical protein [K13279; EC 1.11.1.24]
EDI_057520: hypothetical protein [K13279; EC 1.11.1.24]
EDI_078600: hypothetical protein [K13279; EC 1.11.1.24]
EDI_182130: hypothetical protein [K13279; EC 1.11.1.24]
